Novobiocin biosynthesis - Methanococcoides methylutens
KEGG pathway mmet00401
Organism: Methanococcoides methylutens (Prokaryotes > Archaea > Methanobacteriota > Methanococcoides)
Projected from a reference pathway through KEGG orthologs, so not all of it need apply to this organism.
Class: Metabolism > Biosynthesis of other secondary metabolites

Reactions
  L-Tyrosine <=> 3-(4-Hydroxyphenyl)pyruvate. L-Tyrosine + 2-Oxoglutarate <=> 3-(4-Hydroxyphenyl)pyruvate + L-Glutamate (R00734, EC 2.6.1.1, 2.6.1.9). Catalysed by aspartate aminotransferase: MCMEM_0117, MCMEM_0909; histidinol-phosphate aminotransferase: MCMEM_0379.
  Prephenate => 3-(4-Hydroxyphenyl)pyruvate. Prephenate + NAD+ <=> 3-(4-Hydroxyphenyl)pyruvate + CO2 + NADH + H+ (R01728, EC 1.3.1.12). Catalysed by prephenate dehydrogenase: MCMEM_0225.
